Pyridoxal 5'-phosphate biosynthesis in Deinococcus reticulitermitis

Class: Cofactor biosynthesis. Proteins placed by automatic annotation (unreviewed entries).

Member: pyridoxal 5'-phosphate synthase (glutamine hydrolyzing) (EC 4.3.3.6). Genes: pdxS (SAMN04488058_11213, A0A1H7A6Y5)
  aldehydo-D-ribose 5-phosphate + D-glyceraldehyde 3-phosphate + L-glutamine = pyridoxal 5'-phosphate + L-glutamate + phosphate + 3 H2O + H(+) [RHEA:31507]
Member: pyridoxal 5'-phosphate synthase (glutamine hydrolyzing) (EC 4.3.3.6); glutaminase (EC 3.5.1.2). Genes: pdxT (SAMN04488058_11214, A0A1H7ABW8)
  aldehydo-D-ribose 5-phosphate + D-glyceraldehyde 3-phosphate + L-glutamine = pyridoxal 5'-phosphate + L-glutamate + phosphate + 3 H2O + H(+) [RHEA:31507]
  L-glutamine + H2O = L-glutamate + NH4(+) [RHEA:15889]
